Organism: Mus musculus (translated from human by orthology)
Evidence: text mining, prediction, high-throughput screens or automatic expansion of pathway diagrams; not curated as such by hand

Text-mined or predicted regulation:
1. E2f4 (Transcription factor E2F4) regulates transcription of [this gene product] [HTRIdb, PAZAR, DoRothEA confidence D; PMID 17531812]
2. Transcription factors without a cited paper, each regulates transcription of [this gene product]: Ccnt2, Cebpb, E2f6, Egr1, Ep300, Gabpa, Gata2, Hdac2, Max, Tal1 [ENCODE-distal]; Cebpa, Ctcf, E2f1, Ets1, Foxa1, Hnf4a, Prdm14, Stat1 [PAZAR, DoRothEA confidence D]; Gata3 [JASPAR, PAZAR, DoRothEA confidence C]; Pgr, Spib, Terf2 [ReMap, DoRothEA confidence D]; Six2 [HOCOMOCO, ReMap, DoRothEA confidence C]; Tfap2c [HOCOMOCO, PAZAR, DoRothEA confidence C]

Target: Ttc39b
Identifier: Q8BYY4
Protein name: Tetratricopeptide repeat protein 39B